OBART11G04950 targets
Oryza barthii, PlantRegMap

Method: promoter scan with the factor's binding motif, no further support

Genes with the motif in their promoter (743):
EPlOBAG00000000030, EPlOBAG00000000031, EPlOBAG00000000080, EPlOBAG00000000203, EPlOBAG00000000290, EPlOBAG00000000539, EPlOBAG00000000542, EPlOBAG00000000544, EPlOBAG00000000559, EPlOBAG00000000562, EPlOBAG00000000603, EPlOBAG00000000658, EPlOBAG00000000731, EPlOBAG00000000794, EPlOBAG00000001010, EPlOBAG00000001211, EPlOBAG00000001360, EPlOBAG00000001389, EPlOBAG00000001411, EPlOBAG00000001529, EPlOBAG00000001925, EPlOBAG00000001948, EPlOBAG00000002113, EPlOBAG00000002138, EPlOBAG00000002186,
EPlOBAG00000002328, EPlOBAG00000002386, EPlOBAG00000002613, EPlOBAG00000002638, EPlOBAG00000002703, EPlOBAG00000002783, EPlOBAG00000002793, OBART01G00140, OBART01G00200, OBART01G00390, OBART01G00450, OBART01G00560, OBART01G00890, OBART01G01180, OBART01G01360, OBART01G01460, OBART01G01600, OBART01G01990, OBART01G02600, OBART01G02660, OBART01G02790, OBART01G03080, OBART01G03200, OBART01G04800, OBART01G04870,
OBART01G05090, OBART01G05150, OBART01G05450, OBART01G05480, OBART01G06180, OBART01G06760, OBART01G06790, OBART01G07400, OBART01G07850, OBART01G07860, OBART01G08650, OBART01G08690, OBART01G10700, OBART01G11070, OBART01G11150, OBART01G11340, OBART01G11650, OBART01G12110, OBART01G12200, OBART01G12690, OBART01G12860, OBART01G13480, OBART01G13510, OBART01G13610, OBART01G13740,
OBART01G13840, OBART01G14150, OBART01G14920, OBART01G15430, OBART01G16050, OBART01G17550, OBART01G17730, OBART01G19870, OBART01G20200, OBART01G20210, OBART01G20420, OBART01G20540, OBART01G21020, OBART01G22040, OBART01G22410, OBART01G23310, OBART01G26110, OBART01G26380, OBART01G28470, OBART01G28640, OBART01G29160, OBART01G30380, OBART01G30840, OBART01G31310, OBART01G32320,
OBART01G32430, OBART01G33190, OBART01G33620, OBART01G34620, OBART01G35150, OBART01G35450, OBART01G35520, OBART01G35530, OBART01G38160, OBART01G38380, OBART01G38760, OBART01G38840, OBART01G38850, OBART01G39980, OBART01G40210, OBART01G40520, OBART01G40580, OBART01G41510, OBART01G42510, OBART01G43430, OBART01G43700, OBART01G44380, OBART01G45250, OBART02G02720, OBART02G04450,
OBART02G04560, OBART02G06860, OBART02G07350, OBART02G08910, OBART02G09310, OBART02G09850, OBART02G09970, OBART02G10040, OBART02G10060, OBART02G10880, OBART02G11020, OBART02G11090, OBART02G11430, OBART02G12030, OBART02G12450, OBART02G12870, OBART02G13600, OBART02G14500, OBART02G14550, OBART02G14800, OBART02G15650, OBART02G16140, OBART02G16230, OBART02G16600, OBART02G16900,
OBART02G17680, OBART02G18450, OBART02G19310, OBART02G19970, OBART02G20000, OBART02G20320, OBART02G20500, OBART02G20690, OBART02G20730, OBART02G21030, OBART02G22440, OBART02G22540, OBART02G22840, OBART02G23170, OBART02G23180, OBART02G23700, OBART02G25450, OBART02G25780, OBART02G26500, OBART02G27620, OBART02G27840, OBART02G28490, OBART02G29440, OBART02G30460, OBART02G30740,
OBART02G31600, OBART02G32280, OBART02G32790, OBART02G33680, OBART02G34250, OBART02G34690, OBART02G35850, OBART02G37350, OBART02G37570, OBART02G37660, OBART02G38510, OBART03G00170, OBART03G00450, OBART03G00470, OBART03G00510, OBART03G00820, OBART03G00830, OBART03G01260, OBART03G01690, OBART03G03700, OBART03G04030, OBART03G04530, OBART03G05220, OBART03G05770, OBART03G06100,
OBART03G06240, OBART03G06540, OBART03G06810, OBART03G07000, OBART03G07100, OBART03G08160, OBART03G08600, OBART03G09620, OBART03G10090, OBART03G10580, OBART03G11050, OBART03G11540, OBART03G11690, OBART03G12020, OBART03G12080, OBART03G12350, OBART03G12750, OBART03G12940, OBART03G13640, OBART03G13680, OBART03G13840, OBART03G13910, OBART03G14830, OBART03G15110, OBART03G15610,
OBART03G15630, OBART03G15700, OBART03G17380, OBART03G17740, OBART03G19380, OBART03G19780, OBART03G20240, OBART03G20510, OBART03G20680, OBART03G21400, OBART03G22180, OBART03G22350, OBART03G23150, OBART03G23540, OBART03G23570, OBART03G23990, OBART03G25210, OBART03G25300, OBART03G25730, OBART03G26820, OBART03G27790, OBART03G28590, OBART03G29670, OBART03G29690, OBART03G30000,
OBART03G30030, OBART03G30210, OBART03G30820, OBART03G30840, OBART03G33020, OBART03G33910, OBART03G35260, OBART03G35470, OBART03G35810, OBART03G35980, OBART03G36980, OBART03G37060, OBART03G37860, OBART03G37980, OBART03G38040, OBART03G38510, OBART03G39370, OBART03G39910, OBART03G40120, OBART03G40260, OBART03G41540, OBART03G41840, OBART03G41890, OBART03G41900, OBART03G41910,
OBART04G00470, OBART04G00500, OBART04G00610, OBART04G00900, OBART04G02270, OBART04G02550, OBART04G03090, OBART04G03310, OBART04G03720, OBART04G03900, OBART04G04530, OBART04G04830, OBART04G05120, OBART04G08450, OBART04G09130, OBART04G09140, OBART04G09800, OBART04G10060, OBART04G10280, OBART04G11180, OBART04G11600, OBART04G11800, OBART04G11910, OBART04G12030, OBART04G12200,
OBART04G12460, OBART04G12840, OBART04G13770, OBART04G13800, OBART04G13880, OBART04G14550, OBART04G14560, OBART04G14920, OBART04G15090, OBART04G15110, OBART04G15820, OBART04G15870, OBART04G16340, OBART04G17460, OBART04G18230, OBART04G18440, OBART04G19430, OBART04G19770, OBART04G21110, OBART04G21430, OBART04G22060, OBART04G22110, OBART04G22660, OBART04G22710, OBART04G22940,
OBART04G24380, OBART04G25060, OBART04G25280, OBART04G25620, OBART04G26600, OBART04G26640, OBART04G26770, OBART04G26990, OBART04G27630, OBART04G28950, OBART04G29300, OBART04G30020, OBART04G30450, OBART04G30580, OBART05G02220, OBART05G03300, OBART05G03410, OBART05G03440, OBART05G03570, OBART05G03700, OBART05G03850, OBART05G04070, OBART05G04240, OBART05G04800, OBART05G05290,
OBART05G05370, OBART05G05680, OBART05G06600, OBART05G06700, OBART05G06950, OBART05G09280, OBART05G09590, OBART05G10180, OBART05G10330, OBART05G10620, OBART05G11270, OBART05G13330, OBART05G13690, OBART05G13810, OBART05G13850, OBART05G13940, OBART05G14260, OBART05G15270, OBART05G15620, OBART05G15850, OBART05G16210, OBART05G16440, OBART05G16550, OBART05G16850, OBART05G17280,
OBART05G17370, OBART05G17410, OBART05G17680, OBART05G17820, OBART05G17830, OBART05G17950, OBART05G19120, OBART05G19600, OBART05G20320, OBART05G22570, OBART05G23940, OBART05G24020, OBART05G24590, OBART05G25520, OBART05G25700, OBART05G26750, OBART05G28290, OBART06G00170, OBART06G00650, OBART06G01150, OBART06G01370, OBART06G02860, OBART06G03030, OBART06G04220, OBART06G04990,
OBART06G05000, OBART06G05550, OBART06G05880, OBART06G05890, OBART06G05940, OBART06G07340, OBART06G07520, OBART06G07920, OBART06G08140, OBART06G08700, OBART06G08870, OBART06G09010, OBART06G09070, OBART06G09170, OBART06G09250, OBART06G09640, OBART06G09960, OBART06G10490, OBART06G12350, OBART06G12620, OBART06G12670, OBART06G12860, OBART06G13830, OBART06G14030, OBART06G14210,
OBART06G14850, OBART06G15220, OBART06G15420, OBART06G15430, OBART06G18330, OBART06G19270, OBART06G20180, OBART06G20270, OBART06G20850, OBART06G22210, OBART06G23160, OBART06G23930, OBART06G27170, OBART06G27620, OBART06G27700, OBART06G27910, OBART06G28010, OBART07G00280, OBART07G00450, OBART07G00630, OBART07G01480, OBART07G01830, OBART07G02570, OBART07G02990, OBART07G04150,
OBART07G04160, OBART07G04650, OBART07G05570, OBART07G06370, OBART07G06430, OBART07G06560, OBART07G07030, OBART07G07180, OBART07G08040, OBART07G08600, OBART07G09130, OBART07G09550, OBART07G09610, OBART07G10180, OBART07G10460, OBART07G10530, OBART07G10640, OBART07G11960, OBART07G12680, OBART07G12990, OBART07G13510, OBART07G13760, OBART07G14220, OBART07G14840, OBART07G15180,
OBART07G15400, OBART07G15450, OBART07G16800, OBART07G16900, OBART07G17340, OBART07G17580, OBART07G17850, OBART07G17860, OBART07G18160, OBART07G18910, OBART07G19850, OBART07G20060, OBART07G20280, OBART07G20670, OBART07G20990, OBART07G21030, OBART07G21710, OBART07G21860, OBART07G21890, OBART07G21930, OBART07G21970, OBART07G22000, OBART07G22180, OBART07G22770, OBART07G22780,
OBART07G22900, OBART07G22930, OBART07G23270, OBART07G23280, OBART07G23620, OBART07G24590, OBART07G24650, OBART07G25090, OBART07G25260, OBART07G25310, OBART07G25550, OBART07G25700, OBART07G26510, OBART07G26780, OBART07G27510, OBART08G00510, OBART08G00950, OBART08G01040, OBART08G01200, OBART08G01550, OBART08G02110, OBART08G02330, OBART08G03010, OBART08G04180, OBART08G04480,
OBART08G04610, OBART08G05990, OBART08G06430, OBART08G06790, OBART08G07650, OBART08G07870, OBART08G09130, OBART08G10750, OBART08G10900, OBART08G10920, OBART08G10940, OBART08G11680, OBART08G11840, OBART08G12010, OBART08G12370, OBART08G12680, OBART08G13030, OBART08G13390, OBART08G14860, OBART08G15290, OBART08G15510, OBART08G15930, OBART08G15990, OBART08G16090, OBART08G16140,
OBART08G16150, OBART08G18320, OBART08G18740, OBART08G18780, OBART08G18830, OBART08G18900, OBART08G18970, OBART08G19330, OBART08G19740, OBART08G20160, OBART08G20500, OBART08G20900, OBART08G20990, OBART08G21050, OBART08G21350, OBART08G21980, OBART08G22120, OBART08G22160, OBART08G22270, OBART08G22730, OBART08G23010, OBART08G23200, OBART09G00370, OBART09G00720, OBART09G00910,
OBART09G00930, OBART09G01070, OBART09G03540, OBART09G04560, OBART09G05230, OBART09G05840, OBART09G06220, OBART09G07010, OBART09G08170, OBART09G09250, OBART09G09390, OBART09G09750, OBART09G10070, OBART09G10700, OBART09G13510, OBART09G13970, OBART09G14270, OBART09G14340, OBART09G15390, OBART09G15410, OBART09G15550, OBART09G16070, OBART09G16150, OBART09G16300, OBART09G17000,
OBART09G18190, OBART09G18240, OBART09G18260, OBART09G19240, OBART09G19500, OBART09G19510, OBART09G19860, OBART09G20140, OBART09G20500, OBART10G01140, OBART10G01320, OBART10G01800, OBART10G01820, OBART10G02210, OBART10G02450, OBART10G03440, OBART10G03540, OBART10G03800, OBART10G03840, OBART10G03850, OBART10G05000, OBART10G05550, OBART10G05620, OBART10G05920, OBART10G06000,
OBART10G06400, OBART10G06450, OBART10G06740, OBART10G07290, OBART10G07950, OBART10G07960, OBART10G10140, OBART10G11430, OBART10G12730, OBART10G13080, OBART10G13100, OBART10G13580, OBART10G13940, OBART10G14190, OBART10G14360, OBART10G14370, OBART10G14990, OBART10G15520, OBART10G15730, OBART10G17050, OBART10G17160, OBART10G17270, OBART10G17680, OBART10G17810, OBART10G17890,
OBART10G18510, OBART10G18940, OBART10G19360, OBART10G19690, OBART11G00310, OBART11G00950, OBART11G02140, OBART11G03730, OBART11G03910, OBART11G04680, OBART11G04910, OBART11G05670, OBART11G05810, OBART11G07780, OBART11G08190, OBART11G08660, OBART11G09620, OBART11G09850, OBART11G09950, OBART11G11460, OBART11G11600, OBART11G11650, OBART11G11700, OBART11G12090, OBART11G12230,
OBART11G12240, OBART11G13590, OBART11G13960, OBART11G14640, OBART11G15060, OBART11G15230, OBART11G15390, OBART11G15440, OBART11G16260, OBART11G16350, OBART11G16690, OBART11G17090, OBART11G17230, OBART11G17400, OBART11G17930, OBART11G18070, OBART11G18530, OBART11G18610, OBART11G19510, OBART11G19590, OBART11G20540, OBART11G20890, OBART11G20910, OBART11G22250, OBART11G23150,
OBART11G23160, OBART11G23630, OBART12G03200, OBART12G03520, OBART12G03770, OBART12G04170, OBART12G06050, OBART12G06150, OBART12G07830, OBART12G08300, OBART12G08820, OBART12G10280, OBART12G10370, OBART12G10530, OBART12G11120, OBART12G11510, OBART12G12260, OBART12G12280, OBART12G12450, OBART12G12520, OBART12G12880, OBART12G13330, OBART12G14710, OBART12G14770, OBART12G14820,
OBART12G15280, OBART12G15460, OBART12G15660, OBART12G15710, OBART12G15740, OBART12G15750, OBART12G16030, OBART12G16050, OBART12G16550, OBART12G17580, OBART12G17920, OBART12G18000, OBART12G18500, OBART12G18890, OBART12G18990, OBART12G19190, OBART12G19540, OBARTa0033B20.6
